Pathway: One carbon pool by folate - Psychrobacter arcticus
KEGG pathway par00670
Organism: Psychrobacter arcticus (Prokaryotes > Bacteria > other Gammaproteobacteria > Psychrobacter)
Projected from a reference pathway through KEGG orthologs, so not all of it need apply to this organism.
Class: Metabolism > Metabolism of cofactors and vitamins

[Betaine biosynthesis, choline => betaine (module M00555, complete in this genome)]
1) Choline => Betaine aldehyde. Choline + Acceptor <=> Betaine aldehyde + Reduced acceptor (R01025, EC 1.1.99.1). Catalysed by choline dehydrogenase: betA (Psyc_0728).
2) Betaine aldehyde => Betaine. Betaine aldehyde + NAD+ + H2O <=> Betaine + NADH + 2 H+ (R02565, EC 1.2.1.8). Catalysed by betaine-aldehyde dehydrogenase: betB (Psyc_0729). Alternatively: Betaine aldehyde + NADP+ + H2O <=> Betaine + NADPH + 2 H+ (R02566, EC 1.2.1.8). Catalysed by betaine-aldehyde dehydrogenase: betB.

[C1-unit interconversion, prokaryotes (module M00140, partly present)]
1) Tetrahydrofolate <=> 5,10-Methylenetetrahydrofolate. 5,10-Methylenetetrahydrofolate + Glycine + H2O <=> Tetrahydrofolate + L-Serine (R00945, EC 2.1.2.1). Catalysed by glycine hydroxymethyltransferase: glyA (Psyc_0290).
2) 5,10-Methylenetetrahydrofolate <=> 5,10-Methenyltetrahydrofolate. 5,10-Methylenetetrahydrofolate + NADP+ <=> 5,10-Methenyltetrahydrofolate + NADPH (R01220, EC 1.5.1.5). Catalysed by methylenetetrahydrofolate dehydrogenase (NADP+) / methenyltetrahydrofolate cyclohydrolase: folD (Psyc_0673).
3) 5,10-Methenyltetrahydrofolate <=> 10-Formyltetrahydrofolate. 5,10-Methenyltetrahydrofolate + H2O <=> 10-Formyltetrahydrofolate + H+ (R01655, EC 3.5.4.9). Catalysed by methylenetetrahydrofolate dehydrogenase (NADP+) / methenyltetrahydrofolate cyclohydrolase: folD.
4) 10-Formyltetrahydrofolate <=> Tetrahydrofolate. Reaction R00943. No gene is listed for this step.

[Methionine degradation (module M00035, partly present)]
1) L-Methionine => S-Adenosyl-L-methionine. Orthophosphate + Diphosphate + S-Adenosyl-L-methionine <=> ATP + L-Methionine + H2O (R00177, EC 2.5.1.6). Catalysed by S-adenosylmethionine synthetase: metK (Psyc_0828).
2) S-Adenosyl-L-methionine => S-Adenosyl-L-homocysteine. S-Adenosyl-L-methionine + DNA cytosine <=> S-Adenosyl-L-homocysteine + 5-Methylcytosine in DNA (R04858, EC 2.1.1.37). Catalysed by DNA (cytosine-5)-methyltransferase 1: dcm (Psyc_0401), Psyc_0980.
3) S-Adenosyl-L-homocysteine => L-Homocysteine. S-Adenosyl-L-homocysteine + H2O <=> Adenosine + L-Homocysteine (R00192, EC 3.13.2.1). Catalysed by adenosylhomocysteinase: ahcY (Psyc_0968).
4) L-Serine + L-Homocysteine => L-Cystathionine. Reaction R01290. No gene is listed for this step.

[Further reactions]
5-Methyltetrahydrofolate <=> Tetrahydrofolate. 5-Methyltetrahydrofolate + L-Homocysteine <=> Tetrahydrofolate + L-Methionine (R00946, EC 2.1.1.13). Catalysed by 5-methyltetrahydrofolate--homocysteine methyltransferase: metH (Psyc_0403).
Tetrahydrofolate <=> 5,10-Methylenetetrahydrofolate. [Protein]-S8-aminomethyldihydrolipoyllysine + Tetrahydrofolate <=> Dihydrolipoylprotein + 5,10-Methylenetetrahydrofolate + Ammonia (R04125, EC 2.1.2.10). Catalysed by glycine cleavage system T protein (aminomethyltransferase): gcvT (Psyc_0799).
5,10-Methylenetetrahydrofolate <=> Dihydrofolate. dUMP + 5,10-Methylenetetrahydrofolate <=> Dihydrofolate + dTMP (R02101, EC 2.1.1.45). Catalysed by thymidylate synthase: thyA (Psyc_2011).
Dihydrofolate <=> Tetrahydrofolate. Tetrahydrofolate + NAD+ <=> Dihydrofolate + NADH + H+ (R00936, EC 1.5.1.3). Catalysed by dihydrofolate reductase: folA (Psyc_2012).
Dihydrofolate <=> Tetrahydrofolate. Tetrahydrofolate + NADP+ <=> Dihydrofolate + NADPH + H+ (R00939, EC 1.5.1.3). Catalysed by dihydrofolate reductase: folA.
5,10-Methylenetetrahydrofolate => 5-Methyltetrahydrofolate. 5-Methyltetrahydrofolate + NAD+ <=> 5,10-Methylenetetrahydrofolate + NADH + H+ (R07168, EC 1.5.1.54). Catalysed by methylenetetrahydrofolate reductase (NADH): metF (Psyc_0967).
5,10-Methenyltetrahydrofolate => Folinic acid. Folinic acid <=> 5,10-Methenyltetrahydrofolate + H2O (R02300, EC 2.1.2.10). Catalysed by glycine cleavage system T protein (aminomethyltransferase): gcvT.
Folinic acid => 5,10-Methenyltetrahydrofolate. ATP + Folinic acid + H+ <=> ADP + Orthophosphate + 5,10-Methenyltetrahydrofolate (R02301, EC 6.3.3.2). Catalysed by 5-formyltetrahydrofolate cyclo-ligase: Psyc_1658.
5,10-Methenyltetrahydrofolate => Tetrahydrofolate. 5'-Phosphoribosylglycinamide + 5,10-Methenyltetrahydrofolate + H2O <=> 5'-Phosphoribosyl-N-formylglycinamide + Tetrahydrofolate (R04326, EC 2.1.2.2). Catalysed by phosphoribosylglycinamide formyltransferase 1: purN (Psyc_1625).
10-Formyltetrahydrofolate <=> Tetrahydrofolate. 10-Formyltetrahydrofolate + 5'-Phosphoribosylglycinamide <=> Tetrahydrofolate + 5'-Phosphoribosyl-N-formylglycinamide (R04325, EC 2.1.2.2). Catalysed by phosphoribosylglycinamide formyltransferase 1: purN.
10-Formyltetrahydrofolate <=> Tetrahydrofolate. 10-Formyltetrahydrofolate + 1-(5'-Phosphoribosyl)-5-amino-4-imidazolecarboxamide <=> Tetrahydrofolate + 1-(5'-Phosphoribosyl)-5-formamido-4-imidazolecarboxamide (R04560, EC 2.1.2.3). Catalysed by phosphoribosylaminoimidazolecarboxamide formyltransferase / IMP cyclohydrolase: purH (Psyc_1472).
Folate => Tetrahydrofolate. Tetrahydrofolate + 2 NAD+ <=> Folate + 2 NADH + 2 H+ (R00937, EC 1.5.1.3). Catalysed by dihydrofolate reductase: folA.
Folate => Tetrahydrofolate. Tetrahydrofolate + 2 NADP+ <=> Folate + 2 NADPH + 2 H+ (R00940, EC 1.5.1.3). Catalysed by dihydrofolate reductase: folA.
Folate <=> Dihydrofolate. Dihydrofolate + NAD+ <=> Folate + NADH + H+ (R02235, EC 1.5.1.3). Catalysed by dihydrofolate reductase: folA.
Folate <=> Dihydrofolate. Dihydrofolate + NADP+ <=> Folate + NADPH + H+ (R02236, EC 1.5.1.3). Catalysed by dihydrofolate reductase: folA.

[Other genes on the map]
gcvP (Psyc_0796): glycine dehydrogenase (decarboxylating) alpha subunit [K00281; EC 1.4.4.2]
lpdG (Psyc_0104): dihydrolipoamide dehydrogenase [K00382; EC 1.8.1.4]
Psyc_0768: dihydrolipoamide dehydrogenase [K00382; EC 1.8.1.4]
gcvH (Psyc_0798): glycine cleavage system H protein [K02437]

[Modules complete in this genome]
Betaine biosynthesis, choline => betaine (M00555)
Glycine cleavage system (M00621)
